Carbon fixation in photosynthetic organisms - Aristophania vespae
KEGG pathway bomb00710
Organism: Aristophania vespae (Prokaryotes > Bacteria > Alphaproteobacteria > Aristophania)
The steps and any description are KEGG's general ones. This genome's genes are matched to them by orthology.
Class: Metabolism > Energy metabolism

Reductive pentose phosphate cycle (Calvin cycle) (module M00165, partly present):
(1) CO2 + D-Ribulose 1,5-bisphosphate => 3-Phospho-D-glycerate. Reaction R00024. No gene is listed for this step.
(2) 3-Phospho-D-glycerate => 3-Phospho-D-glyceroyl phosphate. ATP + 3-Phospho-D-glycerate <=> ADP + 3-Phospho-D-glyceroyl phosphate (R01512, EC 2.7.2.3). Catalysed by phosphoglycerate kinase: pgk (GT348_01425).
(3) 3-Phospho-D-glyceroyl phosphate => D-Glyceraldehyde 3-phosphate. D-Glyceraldehyde 3-phosphate + Orthophosphate + NAD+ <=> 3-Phospho-D-glyceroyl phosphate + NADH + H+ (R01061, EC 1.2.1.12). Catalysed by glyceraldehyde 3-phosphate dehydrogenase (phosphorylating): gap (GT348_01420).
(4) D-Glyceraldehyde 3-phosphate <=> Glycerone phosphate (R01015, EC 5.3.1.1). Catalysed by triosephosphate isomerase (TIM): GT348_03560.
(5) D-Glyceraldehyde 3-phosphate + Glycerone phosphate => D-Fructose 1,6-bisphosphate. D-Fructose 1,6-bisphosphate <=> Glycerone phosphate + D-Glyceraldehyde 3-phosphate (R01068, EC 4.1.2.13). Catalysed by fructose-bisphosphate aldolase, class II: fbaA (GT348_00375).
(6) D-Fructose 1,6-bisphosphate => D-Fructose 6-phosphate. D-Fructose 1,6-bisphosphate + H2O <=> D-Fructose 6-phosphate + Orthophosphate (R00762, EC 3.1.3.11). Catalysed by fructose-1,6-bisphosphatase II / sedoheptulose-1,7-bisphosphatase: glpX (GT348_07665).
(7) D-Fructose 6-phosphate + D-Glyceraldehyde 3-phosphate <=> D-Erythrose 4-phosphate + D-Xylulose 5-phosphate (R01067, EC 2.2.1.1). Catalysed by transketolase: tkt (GT348_02280).
(8) D-Erythrose 4-phosphate + Glycerone phosphate => Sedoheptulose 1,7-bisphosphate. Sedoheptulose 1,7-bisphosphate <=> Glycerone phosphate + D-Erythrose 4-phosphate (R01829, EC 4.1.2.13). Catalysed by fructose-bisphosphate aldolase, class II: fbaA.
(9) From the product of step 7: D-Erythrose 4-phosphate + D-Fructose 6-phosphate => Sedoheptulose 7-phosphate + D-Glyceraldehyde 3-phosphate. Sedoheptulose 7-phosphate + D-Glyceraldehyde 3-phosphate <=> D-Erythrose 4-phosphate + D-Fructose 6-phosphate (R08575, EC 2.2.1.2). Catalysed by transaldolase / glucose-6-phosphate isomerase: GT348_02285.
(10) From the product of step 8: Sedoheptulose 1,7-bisphosphate => Sedoheptulose 7-phosphate. Sedoheptulose 1,7-bisphosphate + H2O <=> Sedoheptulose 7-phosphate + Orthophosphate (R01845, EC 3.1.3.11, 3.1.3.37). Catalysed by fructose-1,6-bisphosphatase II / sedoheptulose-1,7-bisphosphatase: glpX.
(11) Sedoheptulose 7-phosphate + D-Glyceraldehyde 3-phosphate <=> D-Ribose 5-phosphate + D-Xylulose 5-phosphate (R01641, EC 2.2.1.1). Catalysed by transketolase: tkt.
(12) D-Ribose 5-phosphate <=> D-Ribulose 5-phosphate (R01056, EC 5.3.1.6). Catalysed by ribose 5-phosphate isomerase A: rpiA (GT348_02305); ribose 5-phosphate isomerase B: rpiB (GT348_01910).
(13) From the product of step 11: D-Xylulose 5-phosphate => D-Ribulose 5-phosphate. D-Ribulose 5-phosphate <=> D-Xylulose 5-phosphate (R01529, EC 5.1.3.1). Catalysed by ribulose-phosphate 3-epimerase: rpe (GT348_00770).
(14) D-Ribulose 5-phosphate => D-Ribulose 1,5-bisphosphate. Reaction R01523. No gene is listed for this step.

Further reactions:
- Phosphoenolpyruvate => Oxaloacetate. Orthophosphate + Oxaloacetate <=> H2O + Phosphoenolpyruvate + CO2 (R00345, EC 4.1.1.31). Catalysed by phosphoenolpyruvate carboxylase: GT348_05035.
